Organism: Glycine max
Source: MapMan bin assignment (PLAZA 5.0)

Genes assigned to this bin (9):
LOC100778754 LOC100780375 LOC100798086 LOC100807513 LOC100808457 LOC100810235 LOC100813485 LOC100816999 LOC100819073

MapMan bin: RNA processing > mRNA silencing > miRNA pathway > miRNA recruiting factor (AGO1/AGO10)
Identifier: 16.9.2.7
Parent bin: RNA processing > mRNA silencing > miRNA pathway
